Fatty acids biosynthesis in Methanoplanus endosymbiosus DSM 3599

Genome GCF_024662215.1 (Euryarchaeota); 2 of 15 orthologous groups present.

- AccC, Biotin carboxylase (COG0439; EC 6.3.4.14): L6E24_RS08435 (WP_257741551.1, 612 aa)
- PaaJ, Acetyl-CoA acetyltransferase (COG0183; EC 2.3.1.9): L6E24_RS05805 (WP_257743763.1, 389 aa)
Not found in this genome: AccA (COG0825), AccB (COG0511), AccD (COG0777), FabD (COG0331), FabH (COG0332), FabG (COG1028), FabA (COG0764), FabI (COG0623), FabB (COG0304), FadB (COG1250), CaiD (COG1024), CaiA (COG1960), AcpP (COG0236)
